# A0A3L6FB01
Organism: Zea mays

Receptors in cell-cell communication lists:
1. A0A1D6PS32: listed by PlantPhoneDB; from orthologs
2. A0A1D6PS33: listed by PlantPhoneDB; from orthologs
3. A0A3L6DZ27: listed by PlantPhoneDB; from orthologs
4. A0A3L6E0H5: listed by PlantPhoneDB; from orthologs
5. A0A3L6E3K6: listed by PlantPhoneDB; from orthologs
6. A0A3L6F6I2: listed by PlantPhoneDB; from orthologs
7. LOC100217111: listed by PlantPhoneDB; from orthologs
8. LOC100280155: listed by PlantPhoneDB; from orthologs
9. LOC109940759: listed by PlantPhoneDB; from orthologs
10. Zm00001eb298390: listed by PlantPhoneDB; from orthologs